DTTP biosynthesis in Paenibacillus vortex V453

Class: Pyrimidine metabolism. Proteins placed by automatic annotation (unreviewed entries).

Member: thymidylate synthase (EC 2.1.1.45). Genes: thyA (PVOR_14614, A0A2R9SV94)
  dUMP + (6R)-5,10-methylene-5,6,7,8-tetrahydrofolate = 7,8-dihydrofolate + dTMP [RHEA:12104]
